Organism: Trifolium pratense
Source: MapMan bin assignment (PLAZA 5.0)

Genes assigned to this bin (14):
TPR.G4455, TPR.G39897, TPR.G17999, TPR.G7276, TPR.G19148, TPR.G28704, TPR.G35415, TPR.G33609, TPR.G26220, TPR.G38712, TPR.G27283, TPR.G19164, TPR.G6768, TPR.G17054

MapMan bin: Solute transport > channels > MIP family > Nodulin-26-like intrinsic protein (NIP)
Identifier: 24.3.1.1
Parent bin: Solute transport > channels > MIP family
